Guanine degradation in Bacillus mesophilum

Class: Purine metabolism. Proteins placed by automatic annotation (unreviewed entries).

Sub-pathway: xanthine from guanine
Step 1 of 1: guanine deaminase (EC 3.5.4.3). Genes: guaD (F7732_19445, A0A7V7RIX1)
  guanine + H2O + H(+) = xanthine + NH4(+) [RHEA:14665]
